Organism: Asparagus officinalis
Source: MapMan bin assignment (PLAZA 5.0)

HECT-type (10):
evm.TU.AsparagusV1_01.3578.V1.1, evm.TU.AsparagusV1_02.230.V1.1, evm.TU.AsparagusV1_02.442.V1.1, evm.TU.AsparagusV1_03.1640.V1.1, evm.TU.AsparagusV1_05.1263.V1.1, evm.TU.AsparagusV1_05.1264.V1.1, evm.TU.AsparagusV1_05.427.V1.1, evm.TU.AsparagusV1_08.3210.V1.1, evm.TU.AsparagusV1_09.1049.V1.1, evm.TU.AsparagusV1_Unassigned.626.V1.1

U-Box (21):
evm.TU.AsparagusV1_08.421.V1.1, evm.TU.AsparagusV1_04.1922.V1.1, evm.TU.AsparagusV1_06.500.V1.1, evm.TU.AsparagusV1_05.956.V1.1, evm.TU.AsparagusV1_03.795.V1.1, evm.TU.AsparagusV1_01.3468.V1.1, evm.TU.AsparagusV1_03.1581.V1.1, evm.TU.AsparagusV1_01.2738.V1.1, evm.TU.AsparagusV1_07.1589.V1.1, evm.TU.AsparagusV1_02.1012.V1.1, evm.TU.AsparagusV1_03.2309.V1.1, evm.TU.AsparagusV1_04.3469.V1.1, evm.TU.AsparagusV1_04.746.V1.1, evm.TU.AsparagusV1_10.297.V1.1, evm.TU.AsparagusV1_07.243.V1.1, evm.TU.AsparagusV1_04.1718.V1.1, evm.TU.AsparagusV1_02.264.V1.1, evm.TU.AsparagusV1_01.706.V1.1, evm.TU.AsparagusV1_02.537.V1.1, evm.TU.AsparagusV1_02.484.V1.1, evm.TU.AsparagusV1_04.745.V1.1

RING-domain (125):
evm.TU.AsparagusV1_01.1218.V1.1 evm.TU.AsparagusV1_01.134.V1.1 evm.TU.AsparagusV1_01.1593.V1.1 evm.TU.AsparagusV1_01.1736.V1.1 evm.TU.AsparagusV1_01.178.V1.1 evm.TU.AsparagusV1_01.1802.V1.1 evm.TU.AsparagusV1_01.2010.V1.1 evm.TU.AsparagusV1_01.2610.V1.1 evm.TU.AsparagusV1_01.288.V1.1 evm.TU.AsparagusV1_01.2924.V1.1 evm.TU.AsparagusV1_01.3160.V1.1 evm.TU.AsparagusV1_01.3251.V1.1 evm.TU.AsparagusV1_01.432.V1.1 evm.TU.AsparagusV1_01.502.V1.1 evm.TU.AsparagusV1_01.836.V1.1 evm.TU.AsparagusV1_01.837.V1.1 evm.TU.AsparagusV1_01.867.V1.1 evm.TU.AsparagusV1_01.914.V1.1 evm.TU.AsparagusV1_01.922.V1.1 evm.TU.AsparagusV1_02.1517.V1.1 evm.TU.AsparagusV1_02.1820.V1.1 evm.TU.AsparagusV1_02.1908.V1.1 evm.TU.AsparagusV1_02.1987.V1.1 evm.TU.AsparagusV1_02.2124.V1.1 evm.TU.AsparagusV1_02.248.V1.1
evm.TU.AsparagusV1_02.365.V1.1 evm.TU.AsparagusV1_02.590.V1.1 evm.TU.AsparagusV1_02.887.V1.1 evm.TU.AsparagusV1_03.1130.V1.1 evm.TU.AsparagusV1_03.1248.V1.1 evm.TU.AsparagusV1_03.1287.V1.1 evm.TU.AsparagusV1_03.1871.V1.1 evm.TU.AsparagusV1_03.3158.V1.1 evm.TU.AsparagusV1_03.333.V1.1 evm.TU.AsparagusV1_03.62.V1.1 evm.TU.AsparagusV1_03.676.V1.1 evm.TU.AsparagusV1_03.803.V1.1 evm.TU.AsparagusV1_04.105.V1.1 evm.TU.AsparagusV1_04.1697.V1.1 evm.TU.AsparagusV1_04.2189.V1.1 evm.TU.AsparagusV1_04.3073.V1.1 evm.TU.AsparagusV1_04.3108.V1.1 evm.TU.AsparagusV1_04.3293.V1.1 evm.TU.AsparagusV1_04.3449.V1.1 evm.TU.AsparagusV1_04.3528.V1.1 evm.TU.AsparagusV1_04.470.V1.1 evm.TU.AsparagusV1_04.586.V1.1 evm.TU.AsparagusV1_04.698.V1.1 evm.TU.AsparagusV1_04.767.V1.1 evm.TU.AsparagusV1_04.83.V1.1
evm.TU.AsparagusV1_04.926.V1.1 evm.TU.AsparagusV1_05.1090.V1.1 evm.TU.AsparagusV1_05.1109.V1.1 evm.TU.AsparagusV1_05.150.V1.1 evm.TU.AsparagusV1_05.1723.V1.1 evm.TU.AsparagusV1_05.1805.V1.1 evm.TU.AsparagusV1_05.1986.V1.1 evm.TU.AsparagusV1_05.2301.V1.1 evm.TU.AsparagusV1_05.2323.V1.1 evm.TU.AsparagusV1_05.2439.V1.1 evm.TU.AsparagusV1_05.2475.V1.1 evm.TU.AsparagusV1_05.2554.V1.1 evm.TU.AsparagusV1_05.2555.V1.1 evm.TU.AsparagusV1_05.2870.V1.1 evm.TU.AsparagusV1_05.3139.V1.1 evm.TU.AsparagusV1_05.3170.V1.1 evm.TU.AsparagusV1_05.3265.V1.1 evm.TU.AsparagusV1_05.3315.V1.1 evm.TU.AsparagusV1_05.3441.V1.1 evm.TU.AsparagusV1_05.353.V1.1 evm.TU.AsparagusV1_05.528.V1.1 evm.TU.AsparagusV1_05.57.V1.1 evm.TU.AsparagusV1_05.75.V1.1 evm.TU.AsparagusV1_06.1599.V1.1 evm.TU.AsparagusV1_06.16.V1.1
evm.TU.AsparagusV1_06.315.V1.1 evm.TU.AsparagusV1_06.763.V1.1 evm.TU.AsparagusV1_06.956.V1.1 evm.TU.AsparagusV1_07.1231.V1.1 evm.TU.AsparagusV1_07.1373.V1.1 evm.TU.AsparagusV1_07.1619.V1.1 evm.TU.AsparagusV1_07.1824.V1.1 evm.TU.AsparagusV1_07.2062.V1.1 evm.TU.AsparagusV1_07.2081.V1.1 evm.TU.AsparagusV1_07.2134.V1.1 evm.TU.AsparagusV1_07.2211.V1.1 evm.TU.AsparagusV1_07.240.V1.1 evm.TU.AsparagusV1_07.2445.V1.1 evm.TU.AsparagusV1_07.3014.V1.1 evm.TU.AsparagusV1_07.3204.V1.1 evm.TU.AsparagusV1_07.3530.V1.1 evm.TU.AsparagusV1_07.696.V1.1 evm.TU.AsparagusV1_07.837.V1.1 evm.TU.AsparagusV1_08.117.V1.1 evm.TU.AsparagusV1_08.1405.V1.1 evm.TU.AsparagusV1_08.1498.V1.1 evm.TU.AsparagusV1_08.1576.V1.1 evm.TU.AsparagusV1_08.160.V1.1 evm.TU.AsparagusV1_08.2431.V1.1 evm.TU.AsparagusV1_08.2475.V1.1
evm.TU.AsparagusV1_08.2602.V1.1 evm.TU.AsparagusV1_08.3075.V1.1 evm.TU.AsparagusV1_08.3170.V1.1 evm.TU.AsparagusV1_08.3230.V1.1 evm.TU.AsparagusV1_08.3489.V1.1 evm.TU.AsparagusV1_08.3501.V1.1 evm.TU.AsparagusV1_08.401.V1.1 evm.TU.AsparagusV1_08.402.V1.1 evm.TU.AsparagusV1_08.464.V1.1 evm.TU.AsparagusV1_09.5.V1.1 evm.TU.AsparagusV1_09.574.V1.1 evm.TU.AsparagusV1_09.644.V1.1 evm.TU.AsparagusV1_09.988.V1.1 evm.TU.AsparagusV1_10.1084.V1.1 evm.TU.AsparagusV1_10.1090.V1.1 evm.TU.AsparagusV1_10.1187.V1.1 evm.TU.AsparagusV1_10.1385.V1.1 evm.TU.AsparagusV1_10.200.V1.1 evm.TU.AsparagusV1_10.361.V1.1 evm.TU.AsparagusV1_10.82.V1.1 evm.TU.AsparagusV1_10.90.V1.1 evm.TU.AsparagusV1_Unassigned.1133.V1.1 evm.TU.AsparagusV1_Unassigned.343.V1.1 evm.TU.AsparagusV1_Unassigned.402.V1.1 evm.TU.AsparagusV1_Unassigned.444.V1.1

RBR-type (13):
evm.TU.AsparagusV1_01.1335.V1.1, evm.TU.AsparagusV1_01.3623.V1.1, evm.TU.AsparagusV1_02.475.V1.1, evm.TU.AsparagusV1_03.1863.V1.1, evm.TU.AsparagusV1_03.810.V1.1, evm.TU.AsparagusV1_04.1972.V1.1, evm.TU.AsparagusV1_06.101.V1.1, evm.TU.AsparagusV1_07.383.V1.1, evm.TU.AsparagusV1_08.2651.V1.1, evm.TU.AsparagusV1_08.3177.V1.1, evm.TU.AsparagusV1_09.356.V1.1, evm.TU.AsparagusV1_09.588.V1.1, evm.TU.AsparagusV1_10.108.V1.1

MapMan bin: Protein homeostasis > ubiquitin-proteasome system > ubiquitin-fold protein conjugation > ubiquitin conjugation (ubiquitylation) > ubiquitin-ligase E3 activities
Identifier: 19.2.2.1.4
Parent bin: Protein homeostasis > ubiquitin-proteasome system > ubiquitin-fold protein conjugation > ubiquitin conjugation (ubiquitylation)
Child terms with annotated genes: Protein homeostasis > ubiquitin-proteasome system > ubiquitin-fold protein conjugation > ubiquitin conjugation (ubiquitylation) > ubiquitin-ligase E3 activities > HECT-type E3 ligase activities (10); Protein homeostasis > ubiquitin-proteasome system > ubiquitin-fold protein conjugation > ubiquitin conjugation (ubiquitylation) > ubiquitin-ligase E3 activities > U-Box E3 ligase activities (21); Protein homeostasis > ubiquitin-proteasome system > ubiquitin-fold protein conjugation > ubiquitin conjugation (ubiquitylation) > ubiquitin-ligase E3 activities > RING-domain E3 ligase activities (125); Protein homeostasis > ubiquitin-proteasome system > ubiquitin-fold protein conjugation > ubiquitin conjugation (ubiquitylation) > ubiquitin-ligase E3 activities > RBR-type E3 ligase activities (13)
